RNA biosynthesis > transcriptional regulation > AHL transcription factor superfamily > clade-B transcription factor (AHL)
Setaria italica, MapMan bin assignment (PLAZA 5.0)

Identifier: 15.5.8.2
Parent bin: RNA biosynthesis > transcriptional regulation > AHL transcription factor superfamily

Genes assigned to this bin (12):
Seita.1G103600, Seita.1G373000, Seita.1G373400, Seita.2G255100, Seita.3G009900, Seita.4G141100, Seita.6G084100, Seita.6G207700, Seita.7G217900, Seita.7G320100, Seita.8G030500, Seita.9G312700
